Organism: Saccharum spontaneum
Source: MapMan bin assignment (PLAZA 5.0)

Genes assigned to this bin (2):
- Sspon.04G0014370-1P
- Sspon.04G0014370-3D

MapMan bin: Cell cycle organisation > mitosis and meiosis > meiotic recombination > DNA strand exchange > recombinase (DMC1)
Identifier: 13.3.5.4.1
Parent bin: Cell cycle organisation > mitosis and meiosis > meiotic recombination > DNA strand exchange
